16S rRNA modification in Longicatena caecimuris 3BBH23

Genome GCF_018406465.1 (Erysipelotrichia); 12 of 16 orthologous groups present.

- RsmA, 16S rRNA A1518 and A1519 N6-dimethyltransferase RsmA/KsgA/DIM1 (COG0030; EC 2.1.1.182): KJS44_RS00820 (WP_008691081.1, 285 aa)
- RsmB, 16S rRNA C967 or C1407 C5-methylase, RsmB/RsmF family (COG0144; EC 2.1.1.176): KJS44_RS04395 (WP_008689349.1, 442 aa), KJS44_RS04860 (WP_008689201.1, 415 aa)
- RsmC, 16S rRNA G1207 or 23S rRNA G1835 methylase RsmC/RlmG (COG2813; EC 2.1.1.172;EC 2.1.1.174): KJS44_RS01460 (WP_008691283.1, 198 aa)
- RsmD, 16S rRNA G966 N2-methylase RsmD (COG0742; EC 2.1.1.171): KJS44_RS08245 (WP_008688010.1, 183 aa)
- RsmE, 16S rRNA U1498 N3-methylase RsmE (COG1385; EC 2.1.1.193): KJS44_RS07580 (WP_008688379.1, 258 aa)
- RsmG, 16S rRNA G527 N7-methylase RsmG (COG0357; EC 2.1.1.170): KJS44_RS01100 (WP_008691184.1, 236 aa)
- RmsH, 16S rRNA C1402 N4-methylase RsmH (COG0275; EC 2.1.1.199): KJS44_RS10255 (WP_008687530.1, 311 aa)
- RsmI, 16S rRNA C1402 (ribose-2'-O) methylase RsmI (COG0313; EC 2.1.1.198): KJS44_RS00155 (WP_008690881.1, 285 aa)
- RimM, 16S rRNA maturation factor RimM (COG0806): KJS44_RS06680 (WP_008688670.1, 167 aa)
- RsuA, 16S rRNA U516 or 23S rRNA U2605 pseudouridylate synthase RsuA (COG1187; EC 5.4.99.19): KJS44_RS06965 (WP_008688577.1, 232 aa), KJS44_RS07585 (WP_008688376.1, 245 aa)
- Nop10, rRNA maturation protein Nop10 (COG2260): KJS44_RS10470 (WP_008687458.1, 338 aa)
- YbeY, 16S rRNA maturation RNase YbeY (COG0319): KJS44_RS07470 (WP_008688409.1, 155 aa)
Not found in this genome: IMP4 (COG2136), Tsr3 (COG2042), GAR1 (COG3277), RlmE (COG0293)
